Butanoate metabolism - Bradyrhizobium zaerense LLZ17
KEGG pathway bral00650
Organism: Bradyrhizobium zaerense LLZ17
Derived from the reference map by orthology, which does not show that the pathway is active here.
Only part of this genome's gene assignments is listed here.
Class: Metabolism > Carbohydrate metabolism

[Reactions]
(S)-3-Hydroxy-3-methylglutaryl-CoA => Acetoacetate + Acetyl-CoA. (S)-3-Hydroxy-3-methylglutaryl-CoA <=> Acetyl-CoA + Acetoacetate (R01360, EC 4.1.3.4). Catalysed by hydroxymethylglutaryl-CoA lyase: AB8Z38_07135.
Pyruvate => (S)-2-Acetolactate. (S)-2-Acetolactate + CO2 <=> 2 Pyruvate (R00226, EC 2.2.1.6). Catalysed by acetolactate synthase I/III small subunit: ilvN (AB8Z38_33335).
